Pathway: Flavonoid biosynthesis - Cannabis sativa (hemp)
KEGG pathway csav00941
Organism: Cannabis sativa (hemp) (Eukaryotes > Plants > Eudicots > Hemp family)
Projected from a reference pathway through KEGG orthologs, so not all of it need apply to this organism.
Class: Metabolism > Biosynthesis of other secondary metabolites

[Flavonoid biosynthesis, naringenin => pelargonidin (module M00138, complete in this genome)]
Step 1: Naringenin => Dihydrokaempferol. Naringenin + 2-Oxoglutarate + Oxygen <=> Dihydrokaempferol + Succinate + CO2 (R02444, EC 1.14.11.9). Catalysed by naringenin 3-dioxygenase: 115702709, 115712997, 133031766.
Step 2: Dihydrokaempferol => cis-3,4-Leucopelargonidin. cis-3,4-Leucopelargonidin + NADP+ <=> Dihydrokaempferol + NADPH + H+ (R03123, EC 1.1.1.219). Catalysed by bifunctional dihydroflavonol 4-reductase/flavanone 4-reductase: 115710150.
Step 3: cis-3,4-Leucopelargonidin => Pelargonidin. cis-3,4-Leucopelargonidin + 2-Oxoglutarate + Oxygen <=> Pelargonidin + Succinate + CO2 + 2 H2O (R04276, EC 1.14.20.4). Catalysed by anthocyanidin synthase: 115716756.

[Flavanone biosynthesis, p-coumaroyl-CoA => liquiritigenin (module M00940, complete in this genome)]
Step 1: p-Coumaroyl-CoA => Isoliquiritigenin. p-Coumaroyl-CoA + 3 Malonyl-CoA + NADPH + H+ <=> Isoliquiritigenin + 4 CoA + 3 CO2 + NADP+ + H2O (R06568, EC 2.3.1.170). Catalysed by chalcone synthase: 115699292, 115713254, 115724170; chalcone reductase: 115712786, 115712787, 115712788.
Step 2: Isoliquiritigenin <=> Liquiritigenin (R06556, EC 5.5.1.6). Catalysed by chalcone isomerase: 115706946, 115716382.

[Further reactions]
Naringenin => Eriodictyol. Naringenin + [Reduced NADPH---hemoprotein reductase] + Oxygen <=> Eriodictyol + [Oxidized NADPH---hemoprotein reductase] + H2O (R02442, EC 1.14.14.82). Catalysed by flavonoid 3'-monooxygenase: 115709313, 115709845, 115709933.
Eriodictyol => Taxifolin. Eriodictyol + 2-Oxoglutarate + Oxygen <=> Taxifolin + Succinate + CO2 (R03640, EC 1.14.11.9). Catalysed by naringenin 3-dioxygenase: 115702709, 115712997, 133031766.
Taxifolin => Quercetin. Taxifolin + 2-Oxoglutarate + Oxygen <=> Quercetin + Succinate + CO2 + H2O (R02160, EC 1.14.20.6). Catalysed by flavonol synthase: 115717395.
Taxifolin => Leucocyanidin. Leucocyanidin + NADP+ <=> Taxifolin + NADPH + H+ (R03636, EC 1.1.1.219). Catalysed by bifunctional dihydroflavonol 4-reductase/flavanone 4-reductase: 115710150.
Leucocyanidin => Cyanidin. Cyanidin + Succinate + CO2 + 2 H2O <=> Leucocyanidin + 2-Oxoglutarate + Oxygen + H+ (R05036, EC 1.14.20.4). Catalysed by anthocyanidin synthase: 115716756.
Cyanidin => (-)-Epicatechin. (-)-Epicatechin + 2 NADP+ <=> Cyanidin + 2 NADPH + H+ (R06542, EC 1.3.1.77). Catalysed by anthocyanidin reductase: 115708131.
Leucocyanidin => Taxifolin. Leucocyanidin + 2-Oxoglutarate + Oxygen <=> Taxifolin + Succinate + CO2 + H2O (R05723, EC 1.14.20.4). Catalysed by anthocyanidin synthase: 115716756.
Dihydromyricetin => Leucodelphinidin. Leucodelphinidin + NADP+ <=> Dihydromyricetin + NADPH + H+ (R05038, EC 1.1.1.219). Catalysed by bifunctional dihydroflavonol 4-reductase/flavanone 4-reductase: 115710150.
Leucodelphinidin => Delphinidin. Delphinidin + Succinate + CO2 + 2 H2O <=> Leucodelphinidin + 2-Oxoglutarate + Oxygen + H+ (R05037, EC 1.14.20.4). Catalysed by anthocyanidin synthase: 115716756.
Delphinidin => (-)-Epigallocatechin. (-)-Epigallocatechin + 2 NADP+ <=> Delphinidin + 2 NADPH + H+ (R06543, EC 1.3.1.77). Catalysed by anthocyanidin reductase: 115708131.
Dihydromyricetin => Myricetin. Dihydromyricetin + 2-Oxoglutarate + Oxygen <=> Myricetin + Succinate + CO2 + H2O (R06539, EC 1.14.20.6). Catalysed by flavonol synthase: 115717395.
Eriodictyol => Luteoforol. Luteoforol + NADP+ <=> Eriodictyol + NADPH + H+ (R04901, EC 1.1.1.234). Catalysed by bifunctional dihydroflavonol 4-reductase/flavanone 4-reductase: 115710150.
Pentahydroxyflavanone => Dihydromyricetin. Pentahydroxyflavanone + 2-Oxoglutarate + Oxygen <=> Dihydromyricetin + Succinate + CO2 (R05039, EC 1.14.11.9). Catalysed by naringenin 3-dioxygenase: 115702709, 115712997, 133031766.
Apigenin => Luteolin. Apigenin + [Reduced NADPH---hemoprotein reductase] + Oxygen <=> Luteolin + [Oxidized NADPH---hemoprotein reductase] + H2O (R06537, EC 1.14.14.82). Catalysed by flavonoid 3'-monooxygenase: 115709313, 115709845, 115709933.
Naringenin => Apiforol. Naringenin + NADPH + H+ <=> Apiforol + NADP+ (R06610, EC 1.1.1.234). Catalysed by bifunctional dihydroflavonol 4-reductase/flavanone 4-reductase: 115710150.
Dihydrokaempferol => Taxifolin. Dihydrokaempferol + [Reduced NADPH---hemoprotein reductase] + Oxygen <=> Taxifolin + [Oxidized NADPH---hemoprotein reductase] + H2O (R03124, EC 1.14.14.82). Catalysed by flavonoid 3'-monooxygenase: 115709313, 115709845, 115709933.
Dihydrokaempferol => Kaempferol. Dihydrokaempferol + 2-Oxoglutarate + Oxygen <=> Kaempferol + Succinate + CO2 + H2O (R03126, EC 1.14.20.6). Catalysed by flavonol synthase: 115717395.
Kaempferol => Quercetin. Kaempferol + [Reduced NADPH---hemoprotein reductase] + Oxygen <=> Quercetin + [Oxidized NADPH---hemoprotein reductase] + H2O (R06538, EC 1.14.14.82). Catalysed by flavonoid 3'-monooxygenase: 115709313, 115709845, 115709933.
cis-3,4-Leucopelargonidin => Dihydrokaempferol. cis-3,4-Leucopelargonidin + 2-Oxoglutarate + Oxygen <=> Dihydrokaempferol + Succinate + CO2 + H2O (R06540, EC 1.14.20.4). Catalysed by anthocyanidin synthase: 115716756.
Pelargonidin => (-)-Epiafzelechin. (-)-Epiafzelechin + 2 NADP+ <=> Pelargonidin + 2 NADPH + H+ (R06541, EC 1.3.1.77). Catalysed by anthocyanidin reductase: 115708131.
p-Coumaroyl-CoA => Naringenin chalcone. p-Coumaroyl-CoA + 3 Malonyl-CoA <=> Naringenin chalcone + 4 CoA + 3 CO2 (R01613, EC 2.3.1.74). Catalysed by chalcone synthase: 115699292, 115713254, 115724170.
Naringenin chalcone => Naringenin. Naringenin <=> Naringenin chalcone (R02446, EC 5.5.1.6). Catalysed by chalcone isomerase: 115706946, 115716382.
p-Coumaroyl-CoA => 4-Coumaroylshikimate. p-Coumaroyl-CoA + Shikimate <=> CoA + 4-Coumaroylshikimate (R02416, EC 2.3.1.133). Catalysed by shikimate O-hydroxycinnamoyltransferase: 115695248, 115695726, 115695727, 115696354, 115696820, 115702680, 115702688, 115702844, 115702887, 115703740, 115707956, 115707958, 115707959, 115707961, 115707962, 115707963, 115711946, 115712054, 115712284, 115712422, 115712649, 115713025, 115713149, 115713151, 115713153, 115714635, 115714792, 115715146, 115715893, 115716016, 115716541, 115716993, 115721818, 115723825, 115723964, 115723965, 115723968, 115724732, 115725719, 133031534, 133039577.
4-Coumaroylshikimate => 5-O-Caffeoylshikimic acid. 4-Coumaroylshikimate + [Reduced NADPH---hemoprotein reductase] + Oxygen <=> 5-O-Caffeoylshikimic acid + [Oxidized NADPH---hemoprotein reductase] + H2O (R06582, EC 1.14.14.96). Catalysed by 5-O-(4-coumaroyl)-D-quinate 3'-monooxygenase: 115710808, 115712743, 115724660.
5-O-Caffeoylshikimic acid => Caffeoyl-CoA. 5-O-Caffeoylshikimic acid + CoA <=> Caffeoyl-CoA + Shikimate (R07433, EC 2.3.1.133). Catalysed by shikimate O-hydroxycinnamoyltransferase: 115695248, 115695726, 115695727, 115696354, 115696820, 115702680, 115702688, 115702844, 115702887, 115703740, 115707956, 115707958, 115707959, 115707961, 115707962, 115707963, 115711946, 115712054, 115712284, 115712422, 115712649, 115713025, 115713149, 115713151, 115713153, 115714635, 115714792, 115715146, 115715893, 115716016, 115716541, 115716993, 115721818, 115723825, 115723964, 115723965, 115723968, 115724732, 115725719, 133031534, 133039577.
Caffeoyl-CoA => Feruloyl-CoA. S-Adenosyl-L-methionine + Caffeoyl-CoA <=> S-Adenosyl-L-homocysteine + Feruloyl-CoA (R01942, EC 2.1.1.104). Catalysed by caffeoyl-CoA O-methyltransferase: 115702947.
Feruloyl-CoA => Homoeriodictyol chalcone. Feruloyl-CoA + 3 Malonyl-CoA <=> Homoeriodictyol chalcone + 4 CoA + 3 CO2 (R07989, EC 2.3.1.74). Catalysed by chalcone synthase: 115699292, 115713254, 115724170.
Caffeoyl-CoA => Eriodictyol chalcone. Caffeoyl-CoA + 3 Malonyl-CoA <=> Eriodictyol chalcone + 4 CoA + 3 CO2 (R07988, EC 2.3.1.74). Catalysed by chalcone synthase: 115699292, 115713254, 115724170.
p-Coumaroyl-CoA => p-Coumaroyl quinic acid. p-Coumaroyl-CoA + Quinate <=> CoA + p-Coumaroyl quinic acid (R07432, EC 2.3.1.133). Catalysed by shikimate O-hydroxycinnamoyltransferase: 115695248, 115695726, 115695727, 115696354, 115696820, 115702680, 115702688, 115702844, 115702887, 115703740, 115707956, 115707958, 115707959, 115707961, 115707962, 115707963, 115711946, 115712054, 115712284, 115712422, 115712649, 115713025, 115713149, 115713151, 115713153, 115714635, 115714792, 115715146, 115715893, 115716016, 115716541, 115716993, 115721818, 115723825, 115723964, 115723965, 115723968, 115724732, 115725719, 133031534, 133039577.
p-Coumaroyl quinic acid => Chlorogenate. p-Coumaroyl quinic acid + [Reduced NADPH---hemoprotein reductase] + Oxygen <=> Chlorogenate + [Oxidized NADPH---hemoprotein reductase] + H2O (R04342, EC 1.14.14.96). Catalysed by 5-O-(4-coumaroyl)-D-quinate 3'-monooxygenase: 115710808, 115712743, 115724660.
Chlorogenate => Caffeoyl-CoA. Caffeoyl-CoA + Quinate <=> CoA + Chlorogenate (R01945, EC 2.3.1.133). Catalysed by shikimate O-hydroxycinnamoyltransferase: 115695248, 115695726, 115695727, 115696354, 115696820, 115702680, 115702688, 115702844, 115702887, 115703740, 115707956, 115707958, 115707959, 115707961, 115707962, 115707963, 115711946, 115712054, 115712284, 115712422, 115712649, 115713025, 115713149, 115713151, 115713153, 115714635, 115714792, 115715146, 115715893, 115716016, 115716541, 115716993, 115721818, 115723825, 115723964, 115723965, 115723968, 115724732, 115725719, 133031534, 133039577.
Dihydro-4-coumaroyl-CoA => Phloretin. Dihydro-4-coumaroyl-CoA + 3 Malonyl-CoA <=> Phloretin + 4 CoA + 3 CO2 (R12117, EC 2.3.1.74). Catalysed by chalcone synthase: 115699292, 115713254, 115724170.
Butein <=> Butin (R07995, EC 5.5.1.6). Catalysed by chalcone isomerase: 115706946, 115716382.
Butin => Fustin. Butin + 2-Oxoglutarate + Oxygen <=> Fustin + Succinate + CO2 (R07997, EC 1.14.11.9). Catalysed by naringenin 3-dioxygenase: 115702709, 115712997, 133031766.
Fustin => Fisetinidol-4beta-ol. Fisetinidol-4beta-ol + NADP+ <=> Fustin + NADPH + H+ (R07999, EC 1.1.1.219). Catalysed by bifunctional dihydroflavonol 4-reductase/flavanone 4-reductase: 115710150.
Liquiritigenin => Garbanzol. Liquiritigenin + 2-Oxoglutarate + Oxygen <=> Garbanzol + Succinate + CO2 (R07996, EC 1.14.11.9). Catalysed by naringenin 3-dioxygenase: 115702709, 115712997, 133031766.
Garbanzol => 5-Deoxyleucopelargonidin. 5-Deoxyleucopelargonidin + NADP+ <=> Garbanzol + NADPH + H+ (R07998, EC 1.1.1.219). Catalysed by bifunctional dihydroflavonol 4-reductase/flavanone 4-reductase: 115710150.
Garbanzol => Fustin. Garbanzol + [Reduced NADPH---hemoprotein reductase] + Oxygen <=> Fustin + [Oxidized NADPH---hemoprotein reductase] + H2O (R08032, EC 1.14.14.82). Catalysed by flavonoid 3'-monooxygenase: 115709313, 115709845, 115709933.
Liquiritigenin => Butin. Liquiritigenin + [Reduced NADPH---hemoprotein reductase] + Oxygen <=> Butin + [Oxidized NADPH---hemoprotein reductase] + H2O (R08002, EC 1.14.14.82). Catalysed by flavonoid 3'-monooxygenase: 115709313, 115709845, 115709933.
Cinnamoyl-CoA => Pinocembrin chalcone. Cinnamoyl-CoA + 3 Malonyl-CoA <=> Pinocembrin chalcone + 4 CoA + 3 CO2 (R07987, EC 2.3.1.74). Catalysed by chalcone synthase: 115699292, 115713254, 115724170.
Pinocembrin chalcone <=> Pinocembrin (R07990, EC 5.5.1.6). Catalysed by chalcone isomerase: 115706946, 115716382.
Pinocembrin => Pinobanksin. Pinocembrin + 2-Oxoglutarate + Oxygen <=> Pinobanksin + Succinate + CO2 (R07993, EC 1.14.11.9). Catalysed by naringenin 3-dioxygenase: 115702709, 115712997, 133031766.
Pinobanksin => Galangin. Pinobanksin + 2-Oxoglutarate + Oxygen <=> Galangin + Succinate + CO2 + H2O (R08082, EC 1.14.20.6). Catalysed by flavonol synthase: 115717395.
Cinnamoyl-CoA => p-Coumaroyl-CoA. Cinnamoyl-CoA + [Reduced NADPH---hemoprotein reductase] + Oxygen <=> p-Coumaroyl-CoA + [Oxidized NADPH---hemoprotein reductase] + H2O (R08815, EC 1.14.14.91). Catalysed by trans-cinnamate 4-monooxygenase: 115709609, 115719463.

[Modules complete in this genome]
Flavanone biosynthesis, phenylalanine => naringenin (M00137)
Flavonoid biosynthesis, naringenin => pelargonidin (M00138)
Flavanone biosynthesis, p-coumaroyl-CoA => liquiritigenin (M00940)
